A KEGG organism pathway
Organism: Breznakiella homolactica (Prokaryotes > Bacteria > Spirochaetota > Breznakiella)
Derived from the reference map by orthology, which does not show that the pathway is active here.

[Genes]
JFL75_07005: DNA-directed RNA polymerase subunit alpha [K03040; EC 2.7.7.6]
JFL75_10885: DNA-directed RNA polymerase subunit omega [K03060; EC 2.7.7.6]
JFL75_09570: hypothetical protein [K03048]

This pathway is RNA polymerase - Breznakiella homolactica.
KEGG pathway bhc03020
Class: Genetic Information Processing > Transcription
